# Cell division > cytokinesis > phragmoplast microtubule organization > Kinesin-12-regulating protein kinase (TIO)

Organism: Manihot esculenta
Source: MapMan bin assignment (MapMan store resource 540)

Genes assigned to this bin (1):
- LOC110620245 (serine/threonine-protein kinase TIO)

Identifier: 13.4.3.2
Parent bin: Cell division > cytokinesis > phragmoplast microtubule organization
